A KEGG organism pathway
Organism: Megalobrama amblycephala (Wuchang bream) (Eukaryotes > Animals > Fishes > Cypriniformes)
Genes are placed on KEGG's reference pathway by orthology. The organism may not use every step.

## Reaction sequence 1
Step 1: UDP-N-acetyl-alpha-D-glucosamine => N-Acetyl-D-mannosamine. UDP-N-acetyl-alpha-D-glucosamine + H2O <=> N-Acetyl-D-mannosamine + UDP (R00414, EC 3.2.1.183). Catalysed by bifunctional UDP-N-acetylglucosamine 2-epimerase / N-acetylmannosamine kinase: gne (125272476).
Step 2: N-Acetyl-D-mannosamine => N-Acetyl-D-mannosamine 6-phosphate. ATP + N-Acetyl-D-mannosamine <=> ADP + N-Acetyl-D-mannosamine 6-phosphate (R02705, EC 2.7.1.60). Catalysed by bifunctional UDP-N-acetylglucosamine 2-epimerase / N-acetylmannosamine kinase: gne.
Step 3: N-Acetyl-D-mannosamine 6-phosphate <=> N-Acetylneuraminate 9-phosphate. N-Acetylneuraminate 9-phosphate + Orthophosphate <=> N-Acetyl-D-mannosamine 6-phosphate + Phosphoenolpyruvate + H2O (R04435, EC 2.5.1.56, 2.5.1.57). Catalysed by sialic acid synthase: 125247499, 125247713, 125247908, 125247921, 125248041, 125251616, 125251645, nansa (125272478).
Step 4: N-Acetylneuraminate 9-phosphate => N-Acetylneuraminate. N-Acetylneuraminate 9-phosphate + H2O <=> N-Acetylneuraminate + Orthophosphate (R01805, EC 3.1.3.29). Catalysed by N-acylneuraminate-9-phosphatase: 125277246.
Step 5: N-Acetylneuraminate <=> CMP-N-acetylneuraminate. CTP + N-Acetylneuraminate <=> Diphosphate + CMP-N-acetylneuraminate (R01117, EC 2.7.7.43). Catalysed by N-acylneuraminate/3-deoxy-D-glycero-D-galacto-nononate cytidylyltransferase: cmasa (125246406), 125247715, 125247764, 125247863, 125247900, 125247934, 125251691.
Step 6: CMP-N-acetylneuraminate => CMP-N-glycoloylneuraminate. CMP-N-acetylneuraminate + 2 Ferrocytochrome b5 + Oxygen + 2 H+ <=> CMP-N-glycoloylneuraminate + 2 Ferricytochrome b5 + H2O (R01115, EC 1.14.18.2). Catalysed by CMP-N-acetylneuraminate monooxygenase: cmah (125244634).

## Reaction sequence 2
Step 1: GDP-mannose => GDP-4-dehydro-6-deoxy-D-mannose. GDP-mannose <=> GDP-4-dehydro-6-deoxy-D-mannose + H2O (R00888, EC 4.2.1.47). Catalysed by GDPmannose 4,6-dehydratase: gmds (125277905).
Step 2: GDP-4-dehydro-6-deoxy-D-mannose => GDP-L-fucose. GDP-L-fucose + NADP+ <=> GDP-4-dehydro-6-deoxy-D-mannose + NADPH + H+ (R05692, EC 1.1.1.271). Catalysed by GDP-L-fucose synthase: 125278566, 125278567, 125278568.

## Further reactions
* UDP-glucose => UDP-glucuronate. UDP-glucose + H2O + 2 NAD+ <=> UDP-glucuronate + 2 NADH + 2 H+ (R00286, EC 1.1.1.22). Catalysed by UDPglucose 6-dehydrogenase: ugdh (125272658).
* dTDP-glucose => dTDP-4-oxo-6-deoxy-D-glucose. dTDP-glucose <=> dTDP-4-oxo-6-deoxy-D-glucose + H2O (R06513, EC 4.2.1.46). Catalysed by dTDP-glucose 4,6-dehydratase: 125273410.
* D-Mannose 6-phosphate => 3-Deoxy-D-glycero-D-galacto-non-2-ulopyranosonate 9-phosphate. Phosphoenolpyruvate + D-Mannose 6-phosphate + H2O <=> 3-Deoxy-D-glycero-D-galacto-non-2-ulopyranosonate 9-phosphate + Orthophosphate (R11439, EC 2.5.1.132). Catalysed by sialic acid synthase: 125247499, 125247713, 125247908, 125247921, 125248041, 125251616, 125251645, nansa.
* 3-Deoxy-D-glycero-D-galacto-non-2-ulopyranosonate => CMP-3-deoxy-D-glycero-D-galacto-non-2-ulopyranosonate. CTP + 3-Deoxy-D-glycero-D-galacto-non-2-ulopyranosonate <=> Diphosphate + CMP-3-deoxy-D-glycero-D-galacto-non-2-ulopyranosonate (R11441, EC 2.7.7.92). Catalysed by N-acylneuraminate/3-deoxy-D-glycero-D-galacto-nononate cytidylyltransferase: cmasa, 125247715, 125247764, 125247863, 125247900, 125247934, 125251691.
* D-Mannose 1-phosphate <=> GDP-mannose. GTP + D-Mannose 1-phosphate <=> Diphosphate + GDP-mannose (R00885, EC 2.7.7.13). Catalysed by mannose-1-phosphate guanylyltransferase: gmppb (125253106), gmppaa (125270043), gmppab (125274304).
* Ferrocytochrome b5 + N-Acetylneuraminate => Ferricytochrome b5 + N-Glycoloyl-neuraminate. N-Acetylneuraminate + 2 Ferrocytochrome b5 + Oxygen + 2 H+ <=> N-Glycoloyl-neuraminate + 2 Ferricytochrome b5 + H2O (R01803, EC 1.14.18.2). Catalysed by CMP-N-acetylneuraminate monooxygenase: cmah.
* N-Glycoloyl-neuraminate <=> CMP-N-glycoloylneuraminate. CTP + N-Glycoloyl-neuraminate <=> Diphosphate + CMP-N-glycoloylneuraminate (R04215, EC 2.7.7.43). Catalysed by N-acylneuraminate/3-deoxy-D-glycero-D-galacto-nononate cytidylyltransferase: cmasa, 125247715, 125247764, 125247863, 125247900, 125247934, 125251691.
* Ferricytochrome b5 => Ferrocytochrome b5. NADH + 2 Ferricytochrome b5 <=> NAD+ + 2 Ferrocytochrome b5 + H+ (R00100, EC 1.6.2.2). Catalysed by cytochrome-b5 reductase: 125243507, 125244844, 125247837, 125256124.
* N-Acetylneuraminate => N-Acetyl-D-mannosamine. N-Acetylneuraminate <=> N-Acetyl-D-mannosamine + Pyruvate (R01811, EC 4.1.3.3). Catalysed by N-acetylneuraminate lyase: npl (125279324).
* D-Glucose 1-phosphate <=> UDP-glucose. UTP + D-Glucose 1-phosphate <=> Diphosphate + UDP-glucose (R00289, EC 2.7.7.9). Catalysed by UTP--glucose-1-phosphate uridylyltransferase: ugp2b (125268776), ugp2a (125271913).
* N-Acetyl-alpha-D-glucosamine 1-phosphate => UDP-N-acetyl-alpha-D-glucosamine. UTP + N-Acetyl-alpha-D-glucosamine 1-phosphate <=> Diphosphate + UDP-N-acetyl-alpha-D-glucosamine (R00416, EC 2.7.7.23). Catalysed by UDP-N-acetylglucosamine/UDP-N-acetylgalactosamine diphosphorylase: uap1l1 (125266800), uap1 (125274025).

Name of this pathway: O-Antigen nucleotide sugar biosynthesis - Megalobrama amblycephala (Wuchang bream)
KEGG pathway mamb00541
Class: Metabolism > Glycan biosynthesis and metabolism

## Modules complete in this genome
* CMP-Neu5Ac/Neu5Gc biosynthesis, animals, UDP-GlcNAc => CMP-Neu5Ac => CMP-Neu5Gc (M00955)
* GDP-L-Fuc biosynthesis, GDP-Man => GDP-L-Fuc (M01016)
